Organism: Musa acuminata
Source: MapMan bin assignment (PLAZA 5.0)

Genes assigned to this bin (5):
Ma05_g18390, Ma06_g25600, Ma06_g27290, Ma06_g27300, Ma06_g27310

MapMan bin: Protein modification > glycosylation > N-linked glycosylation > complex N-glycan maturation > alpha-1,4-fucosyltransferase
Identifier: 18.1.1.6.10
Parent bin: Protein modification > glycosylation > N-linked glycosylation > complex N-glycan maturation
